Phenylacetate degradation in Desulfovibrio porci

Class: Aromatic compound metabolism. Proteins placed by automatic annotation (unreviewed entries).

Member: phenylacetate--CoA ligase (EC 6.2.1.30). Genes: FYJ44_08810 (A0A6L5XMR0), FYJ44_13145 (A0A6L5XNT6)
  2-phenylacetate + ATP + CoA = phenylacetyl-CoA + AMP + diphosphate [RHEA:20956]
